Pentose phosphate pathway in Streptomyces toyocaensis

Class: Carbohydrate degradation. Proteins placed by automatic annotation (unreviewed entries).

Sub-pathway: D-glyceraldehyde 3-phosphate and beta-D-fructose 6-phosphate from D-ribose 5-phosphate and D-xylulose 5-phosphate (non-oxidative stage)
Step 2 of 3: transaldolase (EC 2.2.1.2). Genes: tal (BU52_26650, A0A081XKX9)
  D-sedoheptulose 7-phosphate + D-glyceraldehyde 3-phosphate = D-erythrose 4-phosphate + beta-D-fructose 6-phosphate [RHEA:17053]

Sub-pathway: D-ribulose 5-phosphate from D-glucose 6-phosphate (oxidative stage)
Step 1 of 3: glucose-6-phosphate dehydrogenase (NADP(+)) (EC 1.1.1.49); glucose-6-phosphate dehydrogenase [NAD(P)(+)] (EC 1.1.1.363). Genes: zwf (BU52_26645, A0A081XKX8), zwf (BU52_02350, A0A081XZD8)
  D-glucose 6-phosphate + NADP(+) = 6-phospho-D-glucono-1,5-lactone + NADPH + H(+) [RHEA:15841]
Step 2 of 3: 6-phosphogluconolactonase (EC 3.1.1.31). Genes: pgl (BU52_26635, A0A081XKX6)
  6-phospho-D-glucono-1,5-lactone + H2O = 6-phospho-D-gluconate + H(+) [RHEA:12556]
Step 3 of 3: phosphogluconate dehydrogenase (NADP(+)-dependent, decarboxylating) (EC 1.1.1.44). Genes: BU52_03670 (A0A081Y038)
  6-phospho-D-gluconate + NADP(+) = D-ribulose 5-phosphate + CO2 + NADPH [RHEA:10116]
